# Pentose phosphate pathway - Oncorhynchus nerka (sockeye salmon)
KEGG pathway one00030
Organism: Oncorhynchus nerka (sockeye salmon) (Eukaryotes > Animals > Fishes > other Teleostei)
The steps and any description are KEGG's general ones. This genome's genes are matched to them by orthology.
Class: Metabolism > Carbohydrate metabolism

The pentose phosphate pathway is a process of glucose turnover that produces NADPH as reducing equivalents and pentoses as essential parts of nucleotides. There are two different phases in the pathway. One is irreversible oxidative phase in which glucose-6P is converted to ribulose-5P by oxidative decarboxylation, and NADPH is generated. The other is reversible non-oxidative phase in which phosphorylated sugars are interconverted to generate xylulose-5P, ribulose-5P, and ribose-5P. Phosphoribosyl pyrophosphate (PRPP) formed from ribose-5P is an activated compound used in the biosynthesis of histidine and purine/pyrimidine nucleotides. This pathway map also shows the Entner-Doudoroff pathway where 6-P-gluconate is dehydrated and then cleaved into pyruvate and glyceraldehyde-3P.

## Pentose phosphate pathway (Pentose phosphate cycle) (module M00004, complete in this genome)
Step 1: beta-D-Glucose 6-phosphate => D-Glucono-1,5-lactone 6-phosphate. beta-D-Glucose 6-phosphate + NADP+ <=> D-Glucono-1,5-lactone 6-phosphate + NADPH + H+ (R02736, EC 1.1.1.363, 1.1.1.49). Catalysed by glucose-6-phosphate 1-dehydrogenase: 115102144, 115131922, 115132516; hexose-6-phosphate dehydrogenase: 115136313, h6pd (115143453). Alternatively: beta-D-Glucose 6-phosphate + NAD+ <=> D-Glucono-1,5-lactone 6-phosphate + NADH + H+ (R10907, EC 1.1.1.363). Catalysed by glucose-6-phosphate 1-dehydrogenase: 115102144, 115131922, 115132516.
Step 2: D-Glucono-1,5-lactone 6-phosphate => 6-Phospho-D-gluconate. D-Glucono-1,5-lactone 6-phosphate + H2O <=> 6-Phospho-D-gluconate (R02035, EC 3.1.1.31). Catalysed by 6-phosphogluconolactonase: pgls (115110097); hexose-6-phosphate dehydrogenase: 115136313, h6pd.
Step 3: 6-Phospho-D-gluconate => D-Ribulose 5-phosphate. 6-Phospho-D-gluconate + NADP+ <=> D-Ribulose 5-phosphate + CO2 + NADPH + H+ (R01528, EC 1.1.1.44). Catalysed by 6-phosphogluconate dehydrogenase: pgd (115132200). Alternatively: 6-Phospho-D-gluconate + NAD+ <=> D-Ribulose 5-phosphate + CO2 + NADH + H+ (R10221, EC 1.1.1.343). Catalysed by 6-phosphogluconate dehydrogenase: pgd.
Step 4: D-Ribulose 5-phosphate <=> D-Xylulose 5-phosphate (R01529, EC 5.1.3.1). Catalysed by ribulose-phosphate 3-epimerase: rpe (115115934).
Step 5: From the product of step 3: D-Ribulose 5-phosphate <=> D-Ribose 5-phosphate. D-Ribose 5-phosphate <=> D-Ribulose 5-phosphate (R01056, EC 5.3.1.6). Catalysed by ribose 5-phosphate isomerase A: rpia (115122498), rpia (115125201).
Step 6: D-Ribose 5-phosphate + D-Xylulose 5-phosphate <=> Sedoheptulose 7-phosphate + D-Glyceraldehyde 3-phosphate. Sedoheptulose 7-phosphate + D-Glyceraldehyde 3-phosphate <=> D-Ribose 5-phosphate + D-Xylulose 5-phosphate (R01641, EC 2.2.1.1). Catalysed by transketolase: 115102167, tkt (115131951), 115142709, 115143035.
Step 7: Sedoheptulose 7-phosphate + D-Glyceraldehyde 3-phosphate <=> D-Erythrose 4-phosphate + D-Fructose 6-phosphate (R08575, EC 2.2.1.2). Catalysed by transaldolase: taldo1 (115116705).
Step 8: D-Erythrose 4-phosphate + D-Xylulose 5-phosphate <=> D-Fructose 6-phosphate + D-Glyceraldehyde 3-phosphate. D-Fructose 6-phosphate + D-Glyceraldehyde 3-phosphate <=> D-Erythrose 4-phosphate + D-Xylulose 5-phosphate (R01067, EC 2.2.1.1). Catalysed by transketolase: 115102167, tkt, 115142709, 115143035.
Step 9: D-Fructose 6-phosphate <=> alpha-D-Glucose 6-phosphate. alpha-D-Glucose 6-phosphate <=> D-Fructose 6-phosphate (R13199, EC 5.3.1.9). Catalysed by glucose-6-phosphate isomerase: 115112482, gpib (115113763), 115133988.
Step 10: alpha-D-Glucose 6-phosphate <=> beta-D-Glucose 6-phosphate (R02739, EC 5.3.1.9). Catalysed by glucose-6-phosphate isomerase: 115112482, gpib, 115133988.

## Further reactions
D-Fructose 6-phosphate => D-Fructose 1,6-bisphosphate. ATP + D-Fructose 6-phosphate <=> ADP + D-Fructose 1,6-bisphosphate (R00756, EC 2.7.1.11). Catalysed by 6-phosphofructokinase 1: 115102656, 115103140, pfkpa (115105089), 115105631, 115114355, 115139750, pfkmb (115143179).
D-Fructose 1,6-bisphosphate <=> D-Glyceraldehyde 3-phosphate. D-Fructose 1,6-bisphosphate <=> Glycerone phosphate + D-Glyceraldehyde 3-phosphate (R01068, EC 4.1.2.13). Catalysed by fructose-bisphosphate aldolase, class I: aldoab (115106737), 115110005, 115127546, 115129349, 115130546, 115136747, 115142177, 115145241.
D-Ribose 5-phosphate <=> 5-Phospho-alpha-D-ribose 1-diphosphate. ATP + D-Ribose 5-phosphate <=> AMP + 5-Phospho-alpha-D-ribose 1-diphosphate (R01049, EC 2.7.6.1). Catalysed by ribose-phosphate pyrophosphokinase: prps1a (115105646), 115120322, 115129745, 115132995, 115135815.
D-Fructose 1,6-bisphosphate => D-Fructose 6-phosphate. D-Fructose 1,6-bisphosphate + H2O <=> D-Fructose 6-phosphate + Orthophosphate (R00762, EC 3.1.3.11). Catalysed by fructose-1,6-bisphosphatase I: 115105947, 115125449, 115126857, fbp1a (115127127).
alpha-D-Glucose 6-phosphate <=> beta-D-Fructose 6-phosphate (R02740, EC 5.3.1.9). Catalysed by glucose-6-phosphate isomerase: 115112482, gpib, 115133988.
D-Gluconic acid => 6-Phospho-D-gluconate. ATP + D-Gluconic acid <=> ADP + 6-Phospho-D-gluconate (R01737, EC 2.7.1.12). Catalysed by gluconokinase: idnk (115120397).
D-Glycerate => 2-Phospho-D-glycerate. D-Glycerate + ATP <=> 2-Phospho-D-glycerate + ADP (R08572, EC 2.7.1.165). Catalysed by glycerate 2-kinase: glyctk (115143434).
D-Glucono-1,5-lactone => D-Gluconic acid. D-Glucono-1,5-lactone + H2O <=> D-Gluconic acid (R01519, EC 3.1.1.17). Catalysed by gluconolactonase: rgn (115127930).
D-Ribose <=> D-Ribose 5-phosphate. ATP + D-Ribose <=> ADP + D-Ribose 5-phosphate (R01051, EC 2.7.1.15). Catalysed by ribokinase: rbks (115138254).
alpha-D-Ribose 1-phosphate <=> D-Ribose 5-phosphate (R01057, EC 5.4.2.2). Catalysed by phosphoglucomutase: pgm1 (115108661), 115114862, 115145335.
Sedoheptulose => Sedoheptulose 7-phosphate. ATP + Sedoheptulose <=> ADP + Sedoheptulose 7-phosphate (R01844, EC 2.7.1.14). Catalysed by sedoheptulokinase: shpk (115105524).
Deoxyribose <=> 2-Deoxy-D-ribose 5-phosphate. 2-Deoxy-D-ribose 5-phosphate + ADP <=> Deoxyribose + ATP (R02750, EC 2.7.1.15). Catalysed by ribokinase: rbks.

## Compounds on the reference map, across all species
Pyruvate; D-Glucose; D-Fructose 6-phosphate; D-Ribose 5-phosphate; D-Glyceraldehyde 3-phosphate; 5-Phospho-alpha-D-ribose 1-diphosphate; D-Ribose; 3-Phospho-D-glycerate; D-Glucono-1,5-lactone; D-Ribulose 5-phosphate; 2-Dehydro-3-deoxy-D-gluconate; beta-D-Glucose; D-Xylulose 5-phosphate; D-Gluconic acid; D-Glycerate; D-Erythrose 4-phosphate; 6-Phospho-D-gluconate; D-Fructose 1,6-bisphosphate; D-Glyceraldehyde; alpha-D-Ribose 1-phosphate; 2-Phospho-D-glycerate; alpha-D-Glucose 6-phosphate; 2-Deoxy-D-ribose 1-phosphate; 2-Deoxy-D-ribose 5-phosphate; D-Ribose 1,5-bisphosphate; beta-D-Glucose 6-phosphate; D-Ribulose 1,5-bisphosphate; 6-Phospho-2-dehydro-D-gluconate; D-Glucono-1,5-lactone 6-phosphate; Deoxyribose; Sedoheptulose; 2-Amino-2-deoxy-D-gluconate; 2-Dehydro-3-deoxy-6-phospho-D-gluconate; Sedoheptulose 7-phosphate; D-arabino-Hex-3-ulose 6-phosphate; 2-Keto-D-gluconic acid; D-Glucosaminate-6-phosphate

## Modules complete in this genome
Pentose phosphate pathway (Pentose phosphate cycle) (M00004)
PRPP biosynthesis, ribose-5P => PRPP (M00005)
Pentose phosphate pathway, oxidative phase, glucose-6P => ribulose-5P (M00006)
Pentose phosphate pathway, non-oxidative phase, fructose-6P => ribose-5P (M00007)

## Related pathways
Glycolysis / Gluconeogenesis; Pentose and glucuronate interconversions; Galactose metabolism; Purine metabolism; Pyrimidine metabolism; Histidine metabolism; Glyoxylate and dicarboxylate metabolism; Vitamin B6 metabolism
